# Pyruvate metabolism - Desulfosarcina ovata subsp. sediminis
KEGG pathway dov00620
Organism: Desulfosarcina ovata subsp. sediminis (Prokaryotes > Bacteria > Thermodesulfobacteriota > Desulfosarcina)
The steps and any description are KEGG's general ones. This genome's genes are matched to them by orthology.
Class: Metabolism > Carbohydrate metabolism

Pyruvate oxidation, pyruvate => acetyl-CoA (module M00307, complete in this genome):
(1) Pyruvate + Thiamin diphosphate => 2-(alpha-Hydroxyethyl)thiamine diphosphate. Pyruvate + Thiamin diphosphate <=> 2-(alpha-Hydroxyethyl)thiamine diphosphate + CO2 (R00014, EC 1.2.4.1). Catalysed by pyruvate dehydrogenase E1 component: DSCO28_52030.
(2) 2-(alpha-Hydroxyethyl)thiamine diphosphate + Enzyme N6-(lipoyl)lysine <=> [Dihydrolipoyllysine-residue acetyltransferase] S-acetyldihydrolipoyllysine + Thiamin diphosphate (R03270, EC 1.2.4.1). Catalysed by pyruvate dehydrogenase E1 component: DSCO28_52030.
(3) [Dihydrolipoyllysine-residue acetyltransferase] S-acetyldihydrolipoyllysine <=> Acetyl-CoA + Enzyme N6-(dihydrolipoyl)lysine. Acetyl-CoA + Enzyme N6-(dihydrolipoyl)lysine <=> CoA + [Dihydrolipoyllysine-residue acetyltransferase] S-acetyldihydrolipoyllysine (R02569, EC 2.3.1.12). Catalysed by pyruvate dehydrogenase E2 component (dihydrolipoyllysine-residue acetyltransferase): acoC (DSCO28_16750), DSCO28_52040.
- Alternative to steps 1-3: Pyruvate => Acetyl-CoA. Pyruvate + CoA + NAD+ <=> Acetyl-CoA + CO2 + NADH + H+ (R00209, EC 1.2.1.104). Catalysed by pyruvate dehydrogenase E1 component: DSCO28_52030; dihydrolipoyl dehydrogenase: lpdA_1 (DSCO28_16760), lpdA-1 (DSCO28_50160), lpdA_2 (DSCO28_52050), DSCO28_63940; pyruvate dehydrogenase E2 component (dihydrolipoyllysine-residue acetyltransferase): acoC, DSCO28_52040. Alternatively: 2 Reduced ferredoxin + Acetyl-CoA + CO2 + 2 H+ <=> 2 Oxidized ferredoxin + Pyruvate + CoA (R01196, EC 1.2.7.1, 1.2.7.11). Catalysed by 2-oxoglutarate/2-oxoacid ferredoxin oxidoreductase subunit alpha: DSCO28_01160, DSCO28_05370, korA (DSCO28_17800), DSCO28_44620; 2-oxoglutarate/2-oxoacid ferredoxin oxidoreductase subunit beta: DSCO28_01170, DSCO28_05380, korB (DSCO28_17790), DSCO28_44630; pyruvate-ferredoxin/flavodoxin oxidoreductase: poR_1 (DSCO28_25980), poR_2 (DSCO28_33650). Alternatively: Pyruvate + CoA + Oxidized flavodoxin <=> Acetyl-CoA + CO2 + Reduced flavodoxin (R10866, EC 1.2.8.1). Catalysed by pyruvate-ferredoxin/flavodoxin oxidoreductase: poR_1, poR_2.
(4) Enzyme N6-(dihydrolipoyl)lysine <=> Enzyme N6-(lipoyl)lysine. Enzyme N6-(dihydrolipoyl)lysine + NAD+ <=> Enzyme N6-(lipoyl)lysine + NADH + H+ (R07618, EC 1.8.1.4). Catalysed by dihydrolipoyl dehydrogenase: lpdA_1, lpdA-1, lpdA_2, DSCO28_63940.

Further reactions:
- Pyruvate <=> Phosphoenolpyruvate. ATP + Pyruvate + Orthophosphate <=> AMP + Phosphoenolpyruvate + Diphosphate (R00206, EC 2.7.9.1). Catalysed by pyruvate, orthophosphate dikinase: DSCO28_40310, DSCO28_58360, DSCO28_65360.
- Oxaloacetate <=> (S)-Malate. (S)-Malate + NAD+ <=> Oxaloacetate + NADH + H+ (R00342, EC 1.1.1.37). Catalysed by malate dehydrogenase: DSCO28_00250, mdh (DSCO28_06510).
- Pyruvate <=> Phosphoenolpyruvate. ATP + Pyruvate + H2O <=> AMP + Phosphoenolpyruvate + Orthophosphate (R00199, EC 2.7.9.2). Catalysed by pyruvate, water dikinase: DSCO28_01590, DSCO28_65390, DSCO28_65440.
- Phosphoenolpyruvate => Pyruvate. ATP + Pyruvate <=> ADP + Phosphoenolpyruvate (R00200, EC 2.7.1.40). Catalysed by pyruvate kinase: DSCO28_37350, pyk (DSCO28_41960).
- Acetyl phosphate => Acetate. Acetyl phosphate + H2O <=> Acetate + Orthophosphate (R00317, EC 3.6.1.7). Catalysed by acylphosphatase: DSCO28_19390.
- Acetate <=> Acetyl-CoA. ATP + Acetate + CoA <=> ADP + Acetyl-CoA + Orthophosphate (R00229, EC 6.2.1.13). Catalysed by acetate---CoA ligase (ADP-forming) subunit beta: DSCO28_17700; acetate---CoA ligase (ADP-forming): DSCO28_33670, DSCO28_43310, DSCO28_52370.
- Acetate <=> Acetyl adenylate. ATP + Acetate <=> Diphosphate + Acetyl adenylate (R00316, EC 6.2.1.1). Catalysed by acetyl-CoA synthetase: acs (DSCO28_06590), DSCO28_15370, acsA_1 (DSCO28_26680), acsA_2 (DSCO28_26710), DSCO28_46640.
- Acetyl adenylate <=> Acetyl-CoA. Acetyl adenylate + CoA <=> AMP + Acetyl-CoA (R00236, EC 6.2.1.1). Catalysed by acetyl-CoA synthetase: acs, DSCO28_15370, acsA_1, acsA_2, DSCO28_46640.
- Acetyl-CoA => Acetoacetyl-CoA. 2 Acetyl-CoA <=> CoA + Acetoacetyl-CoA (R00238, EC 2.3.1.9). Catalysed by acetyl-CoA C-acetyltransferase: DSCO28_05170, DSCO28_10760, DSCO28_15380, DSCO28_15430, thl_1 (DSCO28_15930), DSCO28_17290, DSCO28_17370, DSCO28_19960, DSCO28_44060, DSCO28_67860, thl_2 (DSCO28_71510).
- Pyruvate => Oxaloacetate. ATP + Pyruvate + HCO3- <=> ADP + Orthophosphate + Oxaloacetate (R00344, EC 6.4.1.1). Catalysed by pyruvate carboxylase subunit B: DSCO28_41580.
- Acetate <=> Acetyl-CoA. Succinyl-CoA + Acetate <=> Acetyl-CoA + Succinate (R10343, EC 2.8.3.18). Catalysed by succinyl-CoA:acetate CoA-transferase: DSCO28_63970.
- Acetyl-CoA <=> Acetate. Acetyl-CoA + Propanoate <=> Acetate + Propanoyl-CoA (R00928, EC 2.8.3.1). Catalysed by propionate CoA-transferase: DSCO28_32290, DSCO28_65180.
- Acetyl-CoA => alpha-Isopropylmalate. alpha-Isopropylmalate + CoA <=> Acetyl-CoA + 3-Methyl-2-oxobutanoic acid + H2O (R01213, EC 2.3.3.13). Catalysed by 2-isopropylmalate synthase: leuA (DSCO28_06870), DSCO28_06880.
- Phosphoenolpyruvate => Pyruvate. Nucleoside triphosphate + Pyruvate <=> NDP + Phosphoenolpyruvate (R02320, EC 2.7.1.40). Catalysed by pyruvate kinase: DSCO28_37350, pyk.
- Oxaloacetate <=> Phosphoenolpyruvate. GTP + Oxaloacetate <=> GDP + Phosphoenolpyruvate + CO2 (R00431, EC 4.1.1.32). Catalysed by phosphoenolpyruvate carboxykinase (GTP): DSCO28_40230, DSCO28_65380.
- Oxaloacetate <=> Phosphoenolpyruvate. ITP + Oxaloacetate <=> IDP + Phosphoenolpyruvate + CO2 (R00726, EC 4.1.1.32). Catalysed by phosphoenolpyruvate carboxykinase (GTP): DSCO28_40230, DSCO28_65380.
- Oxaloacetate => Pyruvate. Oxaloacetate + 2 Sodium cation <=> Pyruvate + CO2 + 2 Sodium cation (R12212, EC 7.2.4.2). Catalysed by carboxybiotin decarboxylase: DSCO28_40090.
- (S)-Malate <=> Fumarate. (S)-Malate <=> Fumarate + H2O (R01082, EC 4.2.1.2). Catalysed by fumarate hydratase, class I: DSCO28_33690.
- Acetaldehyde <=> Acetate. Acetaldehyde + NAD+ + H2O <=> Acetate + NADH + H+ (R00710, EC 1.2.1.3). Catalysed by aldehyde dehydrogenase (NAD+): DSCO28_43750.
- Ethanol <=> Acetaldehyde. Ethanol + NAD+ <=> Acetaldehyde + NADH + H+ (R00754, EC 1.1.1.1). Catalysed by alcohol dehydrogenase, propanol-preferring: DSCO28_52770; alcohol dehydrogenase: DSCO28_62930.
- (R)-S-Lactoylglutathione => (R)-Lactate. (R)-S-Lactoylglutathione + H2O <=> Glutathione + (R)-Lactate (R01736, EC 3.1.2.6). Catalysed by hydroxyacylglutathione hydrolase: gloB (DSCO28_35290), ycbL (DSCO28_49810), DSCO28_50280.

Modules complete in this genome:
- Pyruvate oxidation, pyruvate => acetyl-CoA (M00307)
